UMP biosynthesis via salvage pathway in Peptostreptococcus russellii

Class: Pyrimidine metabolism. Proteins placed by automatic annotation (unreviewed entries).

Sub-pathway: UMP from uracil
Step 1 of 1: uracil phosphoribosyltransferase (EC 2.4.2.9). Genes: upp (SAMN05216454_10515, A0A1H8H4V8), upp (UF10_08110, A0A2P7PYN8)
  UMP + diphosphate = 5-phospho-alpha-D-ribose 1-diphosphate + uracil [RHEA:13017]

Sub-pathway: UMP from uridine
Step 1 of 1: uridine/cytidine kinase (EC 2.7.1.48). Genes: udk (SAMN05216454_11813, A0A1H8JWF0)
  uridine + ATP = UMP + ADP + H(+) [RHEA:16825]
  cytidine + ATP = CMP + ADP + H(+) [RHEA:24674]
Step 1 of 1: uridine/cytidine kinase (EC 2.7.1.48). Genes: udk (UF10_06075, A0A2P7PZQ9)
  cytidine + ATP = CMP + ADP + H(+) [RHEA:24674]
  uridine + ATP = UMP + ADP + H(+) [RHEA:16825]
